One subsystem of AGORA2 Bifidobacterium longum ERR2230133, a genome-scale metabolic model of Bifidobacterium longum ERR2230133, version 2.01: 14 reactions and 14 genes.

1. aspartate kinase, irreversible
   L-aspartate + ATP → 4-Phospho-L-aspartate + ADP  (cytosol)
   Genes: ERR2230133.contigs.RAST.CDS.1639 or ERR2230133.contigs.RAST.CDS.1638

2. aspartate-semialdehyde dehydrogenase, EC 1.2.1.11
   L-Aspartate 4-semialdehyde + Nicotinamide adenine dinucleotide phosphate + hydrogenphosphate ⇌ 4-Phospho-L-aspartate + proton + Nicotinamide adenine dinucleotide phosphate - reduced  (cytosol)
   Genes: ERR2230133.contigs.RAST.CDS.1637

3. glycine cleavage complex, EC 2.1.2.10
   S-Aminomethyldihydrolipoylprotein + 5,6,7,8-Tetrahydrofolate → Dihydrolipolprotein + 5,10-Methylenetetrahydrofolate + Ammonium  (cytosol)
   Genes: ERR2230133.contigs.RAST.CDS.139 and unknown gene

4. glycine-cleavage complex, EC 1.8.1.4
   Dihydrolipolprotein + Nicotinamide adenine dinucleotide → proton + Lipoylprotein + Nicotinamide adenine dinucleotide - reduced  (cytosol)
   Genes: ERR2230133.contigs.RAST.CDS.1461 or (unknown gene and ERR2230133.contigs.RAST.CDS.139) or unknown genes and ERR2230133.contigs.RAST.CDS.139)

5. Glycine Hydroxymethyltransferase, Reversible, EC 2.1.2.1
   L-serine + 5,6,7,8-Tetrahydrofolate ⇌ Glycine + Water + 5,10-Methylenetetrahydrofolate  (cytosol)
   Genes: ERR2230133.contigs.RAST.CDS.1420

6. homoserine dehydrogenase (NADH), EC 1.1.1.3
   L-homoserine + Nicotinamide adenine dinucleotide ⇌ L-Aspartate 4-semialdehyde + proton + Nicotinamide adenine dinucleotide - reduced  (cytosol)
   Genes: ERR2230133.contigs.RAST.CDS.709

7. homoserine dehydrogenase (NADPH), EC 1.1.1.3
   L-homoserine + Nicotinamide adenine dinucleotide phosphate ⇌ L-Aspartate 4-semialdehyde + proton + Nicotinamide adenine dinucleotide phosphate - reduced  (cytosol)
   Genes: ERR2230133.contigs.RAST.CDS.709

8. homoserine kinase, EC 2.7.1.39
   ATP + L-homoserine → ADP + proton + O-phosphonato-L-homoserine(2-)  (cytosol)
   Genes: ERR2230133.contigs.RAST.CDS.708

9. Threonine Synthase, EC 4.2.3.1
   Water + O-phosphonato-L-homoserine(2-) → hydrogenphosphate + L-threonine  (cytosol)
   Genes: ERR2230133.contigs.RAST.CDS.1421

10. Threonine aldolase
   L-threonine → Acetaldehyde + Glycine  (cytosol)
   Genes: ERR2230133.contigs.RAST.CDS.1917

11. L-Threonine Deaminase, EC 4.3.1.19
   L-threonine → 2-Oxobutanoate + Ammonium  (cytosol)
   Genes: ERR2230133.contigs.RAST.CDS.234

12. 3-Phospho-D-glycerateNAD+ 2-oxidoreductase, EC 1.1.1.95
   3-Phospho-D-glycerate + Nicotinamide adenine dinucleotide ⇌ 3-phosphonatooxypyruvate(3-) + proton + Nicotinamide adenine dinucleotide - reduced  (cytosol)
   Genes: ERR2230133.contigs.RAST.CDS.980

13. Phosphoserine Transaminase, EC 2.6.1.52
   3-phosphonatooxypyruvate(3-) + L-glutamate → 2-Oxoglutarate + O-Phospho-L-serine  (cytosol)
   Genes: ERR2230133.contigs.RAST.CDS.1124

14. Phosphoserine Phosphatase (L-Serine), EC 3.1.3.3
   Water + O-Phospho-L-serine → hydrogenphosphate + L-serine  (cytosol)
   Genes: ERR2230133.contigs.RAST.CDS.536

Genes: ERR2230133.contigs.RAST.CDS.1637, ERR2230133.contigs.RAST.CDS.1639, ERR2230133.contigs.RAST.CDS.1638, ERR2230133.contigs.RAST.CDS.139, ERR2230133.contigs.RAST.CDS.1461, ERR2230133.contigs.RAST.CDS.1420, ERR2230133.contigs.RAST.CDS.709, ERR2230133.contigs.RAST.CDS.708, ERR2230133.contigs.RAST.CDS.980, ERR2230133.contigs.RAST.CDS.1124, ERR2230133.contigs.RAST.CDS.536, ERR2230133.contigs.RAST.CDS.1917, ERR2230133.contigs.RAST.CDS.234, ERR2230133.contigs.RAST.CDS.1421

Subsystem: Glycine, serine, alanine, and threonine metabolism